Organism: Homo sapiens
Evidence: text mining, prediction, high-throughput screens or automatic expansion of pathway diagrams; not curated as such by hand

Text-mined or predicted regulation:
1. MYOG (Myogenin) induces transcription of [this gene product] [ExTRI, GEREDB; PMID 18047787]
2. NCOA2 (Nuclear receptor coactivator 2) induces transcription of [this gene product] [GEREDB; PMID 21035760]
3. NR3C2 (Mineralocorticoid receptor) represses transcription of [this gene product] [GEREDB; PMID 11254472]
4. SP1 (Transcription factor Sp1) induces transcription of [this gene product] [ExTRI; PMID 24391766]
5. SP3 (Transcription factor Sp3) induces transcription of [this gene product] [ExTRI; PMID 24391766]
6. THRA (Thyroid hormone receptor alpha) induces transcription of [this gene product] [ExTRI; PMID 15496137]
7. Transcription factors without a cited paper, each regulates transcription of [this gene product]: AR [RegNetwork, TRED, DoRothEA confidence D]; ETS1, FOXA1 [PAZAR, DoRothEA confidence D]; GATA1, GATA2, TAL1 [ENCODE-proximal]; HNF4A [HOCOMOCO, PAZAR, DoRothEA confidence C]; IRF9, ZNF197, ZNF274 [ReMap, DoRothEA confidence D]

Target: UCP3
Identifier: P55916
Protein name: Putative mitochondrial transporter UCP3